Organism: Leptospira saintgironsiae. Proteins placed by automatic annotation (unreviewed entries).

Sub-pathway: D-alanine from L-alanine
Step 1 of 1: alanine racemase (EC 5.1.1.1). Genes: alr (CH362_12340, A0A2M9YAS6)
  L-alanine = D-alanine [RHEA:20249]

Pathway: D-alanine biosynthesis (amino-acid biosynthesis) in Leptospira saintgironsiae.
